A KEGG organism pathway
Organism: Dipodomys merriami (Merriam's kangaroo rat) (Eukaryotes > Animals > Mammals > Rodents)
The steps and any description are KEGG's general ones. This genome's genes are matched to them by orthology.
Only part of this genome's gene assignments is listed here.

Interactions and regulation (reference wiring, genes placed by orthology)
- ATP inhibits Trpm4 and Abcc8.
- Calcium cation activates Camk2b group (Camk2b, Camk2g, Camk2d, Camk2a).
- Gcg activates Glp1r.
- Gip activates Gpr119.
- Adcyap1 activates Adcyap1r1.
- Adcyap1r1 activates Gna11/138837019 [GNAQ]/138807567 [GNA11].
- Gna11/138837019 [GNAQ]/138807567 [GNA11] activates Plcb2 group (Plcb2, Plcb1, Plcb4, 138806839 [PLCB], 138824260 [PLCB]).
- Plcb2 group activates D-myo-Inositol 1,4,5-trisphosphate and Diacylglycerol.
- Diacylglycerol activates Prkca/Prkcb/Prkcg.
- Adcy1 group (Adcy1, Adcy2, Adcy3, Adcy4, Adcy5, Adcy6, Adcy7, Adcy8) activates 3',5'-Cyclic AMP.
- 3',5'-Cyclic AMP activates Prkaca/Prkacb and Rapgef4.
- Prkaca/Prkacb activates Creb1 group (Creb1, Atf2, Atf4, Creb3l1, Creb5, Atf6b, 138813915 [CREB3], 138818604 [CREB3], 138828925 [CREB3]), Cacna1d/Cacna1f/Cacna1s and Pdx1.
- Prkaca/Prkacb inhibits Abcc8.
- Pdx1 induces expression of Ins.
- Creb1 group induces expression of Ins.
- Rapgef4 activates the complex of Rims2 + Pclo and Ryr2.
- Rapgef4 inhibits Abcc8.
- The complex of Rims2 + Pclo activates Rab3a.
- Acetylcholine activates Chrm3.
- Chrm3 activates Gna11/138837019 [GNAQ]/138807567 [GNA11].
- Cckar activates Gna11/138837019 [GNAQ]/138807567 [GNA11].
- Fatty acid activates Ffar1.
- Ffar1 activates Gna11/138837019 [GNAQ]/138807567 [GNA11].

Genes
- 138811232: sodium/potassium-transporting ATPase subunit alpha [K01539; EC 7.2.2.13]
- Atp1a4 (138812240): sodium/potassium-transporting ATPase subunit alpha [K01539; EC 7.2.2.13]
- Atp1a2 (138812241): sodium/potassium-transporting ATPase subunit alpha [K01539; EC 7.2.2.13]
- 138813256: sodium/potassium-transporting ATPase subunit alpha [K01539; EC 7.2.2.13]
- Atp1a1 (138816580): sodium/potassium-transporting ATPase subunit alpha [K01539; EC 7.2.2.13]
- Atp1b2 (138813223): sodium/potassium-transporting ATPase subunit beta [K01540]
- Atp1b3 (138816037): sodium/potassium-transporting ATPase subunit beta [K01540]
- 138818182: sodium/potassium-transporting ATPase subunit beta [K01540]
- 138819688: sodium/potassium-transporting ATPase subunit beta [K01540]
- Atp1b4 (138839376): sodium/potassium-transporting ATPase subunit beta [K01540]
- Prkca (138807392): classical protein kinase C alpha type [K02677; EC 2.7.11.13]
- Chrm3 (138805681): muscarinic acetylcholine receptor M3 [K04131]
- Cckar (138820862): cholecystokinin A receptor [K04194]
- Ffar1 (138811323): free fatty acid receptor 1 [K04325]
- Prkaca (138813751): protein kinase A [K04345; EC 2.7.11.11]
- Prkacb (138817048): protein kinase A [K04345; EC 2.7.11.11]
- Rapgef4 (138825965): Rap guanine nucleotide exchange factor 4 [K04351]
- Atf4 (138811766): cyclic AMP-dependent transcription factor ATF-4 [K04374]
- Atf2 (138825901): cyclic AMP-dependent transcription factor ATF-2 [K04450]
- Camk2b (138822037): calcium/calmodulin-dependent protein kinase (CaM kinase) II [K04515; EC 2.7.11.17]
- Camk2g (138825913): calcium/calmodulin-dependent protein kinase (CaM kinase) II [K04515; EC 2.7.11.17]
- Camk2d (138827004): calcium/calmodulin-dependent protein kinase (CaM kinase) II [K04515; EC 2.7.11.17]
- Camk2a (138837500): calcium/calmodulin-dependent protein kinase (CaM kinase) II [K04515; EC 2.7.11.17]
- Ins (138818692): (RefSeq) insulin [K04526]
- Stx1a (138836883): syntaxin 1A [K04560]
- Glp1r (138828098): glucagon-like peptide 1 receptor [K04581]
- Adcyap1r1 (138821815): pituitary adenylate cyclase-activating polypeptide type I receptor [K04587]
- 138837019: guanine nucleotide-binding protein G(q) subunit alpha [K04634]
- 138807567: guanine nucleotide-binding protein subunit alpha-11 [K04635]
- Gna11 (138813917): guanine nucleotide-binding protein subunit alpha-11 [K04635]
- Cacna1d (138824612): voltage-dependent calcium channel L type alpha-1D [K04851]
- Cacna1f (138839606): voltage-dependent calcium channel L type alpha-1F [K04853]
- Cacna1s (138841200): voltage-dependent calcium channel L type alpha-1S [K04857]
- Kcnma1 (138825927): potassium large conductance calcium-activated channel subfamily M alpha member 1 [K04936]
- Kcnmb1 (138811512): potassium large conductance calcium-activated channel subfamily M beta member 1 [K04937]
- 138815300: potassium large conductance calcium-activated channel subfamily M beta member 1 [K04937]
- Kcnmb2 (138806471): potassium large conductance calcium-activated channel subfamily M beta member 2 [K04938]
- Kcnmb4 (138837779): potassium large conductance calcium-activated channel subfamily M beta member 4 [K04941]
- Kcnn1 (138817678): potassium intermediate/small conductance calcium-activated channel subfamily N member 1 [K04942]
- Kcnn3 (138821565): potassium intermediate/small conductance calcium-activated channel subfamily N member 3 [K04944]
- 138811800: intermediate conductance calcium-activated potassium channel protein 4-like [K04945]
- Ryr2 (138805682): ryanodine receptor 2 [K04962]
- Trpm4 (138812805): transient receptor potential cation channel subfamily M member 4 [K04979]
- Kcnj11 (138834077): potassium inwardly-rectifying channel subfamily J member 11 [K05004]
- Abcc8 (138834074): (RefSeq) ATP-binding cassette sub-family C member 8 isoform X1 [K05032]
- Gip (138831132): (RefSeq) gastric inhibitory polypeptide [K05258]
- Gcg (138836429): (RefSeq) pro-glucagon isoform X1 [K05259]
- Adcyap1 (138832102): (RefSeq) pituitary adenylate cyclase-activating polypeptide [K05262]
- 138806839: phosphatidylinositol phospholipase C, beta [K05858; EC 3.1.4.11]
- Plcb2 (138816201): phosphatidylinositol phospholipase C, beta [K05858; EC 3.1.4.11]
- Plcb1 (138816730): phosphatidylinositol phospholipase C, beta [K05858; EC 3.1.4.11]
- Plcb4 (138816731): phosphatidylinositol phospholipase C, beta [K05858; EC 3.1.4.11]
- 138824260: phosphatidylinositol phospholipase C, beta [K05858; EC 3.1.4.11]
- Creb1 (138824599): cyclic AMP-responsive element-binding protein 1 [K05870]
- 138803449: solute carrier family 2, facilitated glucose transporter member 1 [K07299]
- 138823673: solute carrier family 2, facilitated glucose transporter member 1 [K07299]
- Slc2a2 (138806485): (RefSeq) solute carrier family 2, facilitated glucose transporter member 2 [K07593]
- Pdx1 (138814323): insulin promoter factor 1 [K07594]
- Rab3a (138817680): Ras-related protein Rab-3A [K07882]
- Adcy1 (138822054): adenylate cyclase 1 [K08041; EC 4.6.1.1]
- Adcy2 (138841473): adenylate cyclase 2 [K08042; EC 4.6.1.1]
- Adcy3 (138829092): adenylate cyclase 3 [K08043; EC 4.6.1.1]
- Adcy4 (138829563): adenylate cyclase 4 [K08044; EC 4.6.1.1]
- Adcy5 (138832291): adenylate cyclase 5 [K08045; EC 4.6.1.1]
- Adcy6 (138840188): adenylate cyclase 6 [K08046; EC 4.6.1.1]
- Adcy7 (138820266): adenylate cyclase 7 [K08047; EC 4.6.1.1]
- Adcy8 (138806009): adenylate cyclase 8 [K08048; EC 4.6.1.1]
- Gpr119 (138839747): glucose-dependent insulinotropic receptor [K08424]
- Creb5 (138810039): cyclic AMP-responsive element-binding protein 5 [K09047]
- 138813915: cyclic AMP-responsive element-binding protein 3-like protein 3 isoform X1 [K09048]
- 138818604: cyclic AMP-responsive element-binding protein 3-like isoform X1 [K09048]
- 138828925: cyclic AMP-responsive element-binding protein 3-like isoform X1 [K09048]
- Creb3l1 (138833942): cyclic AMP-responsive element-binding protein 3-like protein 1 isoform X1 [K09048]
- Atf6b (138828211): cyclic AMP-dependent transcription factor ATF-6 beta [K09049]
- Gck (138822065): glucokinase [K12407; EC 2.7.1.2]
- Vamp2 (138813208): vesicle-associated membrane protein 2 [K13504]
- Rims2 (138805929): regulating synaptic membrane exocytosis protein 2 [K15297]
- Pclo (138809627): protein piccolo [K16882]
- Snap25 (138816722): synaptosomal-associated protein 25 [K18211]
- Prkcb (138815053): classical protein kinase C beta type [K19662; EC 2.7.11.13]
- Prkcg (138812658): classical protein kinase C gamma type [K19663; EC 2.7.11.13]

Name of this pathway: Insulin secretion - Dipodomys merriami (Merriam's kangaroo rat)
KEGG pathway dmer04911
Class: Organismal Systems > Endocrine system

Pancreatic beta cells are specialised endocrine cells that continuously sense the levels of blood sugar and other fuels and, in response, secrete insulin to maintain normal fuel homeostasis. Glucose-induced insulin secretion and its potentiation constitute the principal mechanism of insulin release. Glucose is transported by the glucose transporter (GLUT) into the pancreatic beta-cell. Metabolism of glucose generates ATP, which inhibits ATP-sensitive K+ channels and causes voltage-dependent Ca2+ influx. Elevation of [Ca2+]i triggers exocytotic release of insulin granules. Insulin secretion is further regulated by several hormones and neurotransmitters. Peptide hormones, such as glucagon-like peptide 1 (GLP-1), increase cAMP levels and thereby potentiate insulin secretion via the combined action of PKA and Epac2. Achetylcholine (ACh), a major parasympathetic neurotransmitter, binds to Gq-coupled receptors and activates phospholipase C- (PLC-), and the stimulatory effects involve activation of protein kinase C (PKC), which stimulates exocytosis. In addition, ACh mobilizes intracellular Ca2+ by activation of IP3 receptors.
